One subsystem of EMBL GEMs Oceanibacterium hippocampi CECT 7691, a genome-scale metabolic model of Oceanibacterium hippocampi CECT 7691: 3 reactions and 2 genes.
The model file names no subsystems; reactions are grouped by the subsystem or pathway that their identifiers have in BiGG, VMH, KEGG or MetaCyc, so a group may be only a fragment of its pathway.

1. Aldehyde dehydrogenase  formaldehyde  NAD, EC 1.2.1.46
   Formaldehyde + H2O + NAD+ → Formate + 2 H+ + NADH  (cytosol)
   Genes: WP_085885104.1

2. MYCTR
   NADP+ + 2 Mycothiol (reduced) ⇌ H+ + NADPH + Mycothiol (oxidized - dimer)  (cytosol)
   Genes: WP_085882434.1

3. MYCTR2
   Oxidized glutathione + 2 Mycothiol (reduced) ⇌ 2 Reduced glutathione + Mycothiol (oxidized - dimer)  (cytosol)
   Genes: WP_085882434.1

Genes: WP_085885104.1, WP_085882434.1

Subsystem: Redox Metabolism